Lipopolysaccharide biosynthesis in Burkholderia multivorans (strain ATCC 17616 / 249)
Subsystem of Path2Models BMID000000142843, a genome-scale metabolic model of Burkholderia multivorans (strain ATCC 17616 / 249). It holds 18 reactions and 27 genes.
The model assigns no subsystems; reactions are grouped by the KEGG pathway of their KEGG reaction, so a group may be only a fragment of its pathway. Arrows are two-way because the pipeline did not curate directions.

1. D-glycero-beta-D-manno-heptose-7-phosphate aldose-ketose-isomerase (MNXR4759_i), EC 5.3.1.28
   sedoheptulose 7-phosphate(2-) <=> D-glycero-beta-D-manno-heptose 7-phosphate  (intracellular)
   Genes: BMULJ_03066

2. D-glycero-beta-D-manno-heptose 1,7-bisphosphate 7-phosphohydrolase (MNXR2786_i), EC 3.1.3.82
   D-glycero-beta-D-manno-heptose 1,7-bisphosphate + H2O <=> D-glycero-beta-D-manno-heptose 1-phosphate + phosphate  (intracellular)
   Genes: BMULJ_02665 or MetaCyc_GIYO_2663_MONOMER

3. ATP:D-glycero-beta-D-manno-heptose 1-phosphate adenylyltransferase (MNXR55602_i), EC 2.7.7.70
   H(+) + D-glycero-beta-D-manno-heptose 1-phosphate + ATP <=> diphosphate(3-) + ADP-D-glycero-D-manno-heptose(2-)  (intracellular)
   Genes: MetaCyc_GIYO_987_MONOMER

4. ADP-D-glycero-D-manno-heptose 6-epimerase (MNXR55011_i), EC 5.1.3.20
   ADP-D-glycero-D-manno-heptose(2-) <=> ADP-L-glycero-beta-D-manno-heptose  (intracellular)
   Genes: BMULJ_00988 or MetaCyc_GIYO_988_MONOMER

5. CTP:3-deoxy-D-manno-octulosonate cytidylyltransferase (MNXR3174_i), EC 2.7.7.38
   H(+) + diphosphate(3-) + CMP-3-deoxy-D-manno-octulosonate <=> CTP(3-) + 3-deoxy-D-manno-octulosonate  (intracellular)
   Genes: BMULJ_02511 or MetaCyc_GIYO_2509_MONOMER

6. 3-Deoxy-D-manno-octulosonate-8-phosphate 8-phosphohydrolase (MNXR3175_i), EC 3.1.3.45
   phosphate + 3-deoxy-D-manno-octulosonate <=> 8-phosphonato-3-deoxy-D-manno-oct-2-ulosonate(3-) + H2O  (intracellular)
   Genes: BMULJ_02731 or MetaCyc_GIYO_2729_MONOMER

7. phosphoenolpyruvate:D-arabinose-5-phosphate C-(1-carboxyvinyl)transferase (phosphate-hydrolysing, 2-carboxy-2-oxoethyl-forming) (MNXR3176_i), EC 2.5.1.55, 4.1.2.16
   D-arabinose 5-phosphate + H2O + phosphoenolpyruvate <=> 8-phosphonato-3-deoxy-D-manno-oct-2-ulosonate(3-) + phosphate  (intracellular)
   Genes: BMULJ_02092 or MetaCyc_GIYO_2090_MONOMER

8. R05146 (MNXR37169_i), EC 2.3.1.-
   (KDO)2-(lauroyl)-lipid IVA + holo-[acyl-carrier protein] <=> a dodecanoyl-[acp] + (KDO)2-lipid IVA  (intracellular)
   Genes: BMULJ_00153 or MetaCyc_GIYO_153_MONOMER

9. CMP-3-deoxy-D-manno-oct-2-ulosonate:(KDO)-lipid IVA 3-deoxy-D-manno-oct-2-ulosonate transferase (MNXR3620_i), EC 2.4.99.13
   H(+) + CMP + (KDO)2-lipid IVA <=> (KDO)-lipid IVA + CMP-3-deoxy-D-manno-octulosonate  (intracellular)
   Genes: BMULJ_00742 or MetaCyc_GIYO_742_MONOMER

10. CMP-3-deoxy-D-manno-oct-2-ulosonate:lipid IVA 3-deoxy-D-manno-oct-2-ulosonate transferase (MNXR3619_i), EC 2.4.99.12
   H(+) + (KDO)-lipid IVA + CMP <=> lipid IVA(4-) + CMP-3-deoxy-D-manno-octulosonate  (intracellular)
   Genes: BMULJ_00742 or MetaCyc_GIYO_742_MONOMER

11. ATP:2,3,2',3'-tetrakis(3-hydroxytetradecanoyl)-D-glucosaminyl-beta-D-1,6-glucosaminyl-alpha-phosphate 4-O'-phosphotransferase (MNXR5010_i), EC 2.7.1.130
   H(+) + lipid IVA(4-) + ADP <=> lipid A disaccharide + ATP  (intracellular)
   Genes: BMULJ_02509 or MetaCyc_GIYO_2507_MONOMER or MetaCyc_GIYO_2508_MONOMER

12. UDP-2,3-bis(3-hydroxytetradecanoyl)glucosamine:2,3-bis-(3-hydroxytetradecanoyl)-alpha-D-glucosaminyl-1-phosphate 2,3-bis(3-hydroxytetradecanoyl)-glucosaminyltransferase (MNXR55674_i), EC 2.4.1.182
   H(+) + lipid A disaccharide + UDP <=> UDP-2,3-bis(3-hydroxytetradecanoyl)-D-glucosamine(2-) + lipid X(2-)  (intracellular)
   Genes: BMULJ_01977 or MetaCyc_GIYO_1975_MONOMER

13. UDP-2,3-bis[(3R)-3-hydroxymyristoyl]-alpha-D-glucosamine 2,3-bis[(3R)-3-hydroxymyristoyl]-beta-D-glucosaminyl 1-phosphate phosphohydrolase (MNXR5314_i), EC 3.6.1.54
   2 H(+) + lipid X(2-) + UMP(2-) <=> UDP-2,3-bis(3-hydroxytetradecanoyl)-D-glucosamine(2-) + H2O  (intracellular)
   Genes: BMULJ_02056 or MetaCyc_GIYO_2054_MONOMER

14. (3R)-3-hydroxymyristoyl-[acyl-carrier protein]:UDP-3-O-[(3R)-3-hydroxymyristoyl]-alpha-D-glucosamine N-acetyltransferase (MNXR36061_i), EC 2.3.1.191
   UDP-2,3-bis(3-hydroxytetradecanoyl)-D-glucosamine(2-) + holo-[acyl-carrier protein] <=> (3R)-3-Hydroxytetradecanoyl-[acyl-carrier protein] + UDP-3-O-[(3R)-3-hydroxytetradecanoyl]-D-glucosamine(1-)  (intracellular)
   Genes: BMULJ_01980

15. (R)-3-Hydroxytetradecanoly-[acyl-carrier-protein]:UDP-N-acetyl-glucosamine 3-O-(3-hydroxytetradecanoyl)transferase (MNXR36064_i), EC 2.3.1.129
   UDP-3-O-[(3R)-3-hydroxytetradecanoyl]-N-acetyl-alpha-D-glucosamine + holo-[acyl-carrier protein] <=> (3R)-3-Hydroxytetradecanoyl-[acyl-carrier protein] + UDP-N-acetyl-alpha-D-glucosamine(2-)  (intracellular)
   Genes: BMULJ_01978

16. UDP-3-O-[(3R)-3-hydroxymyristoyl]-N-acetylglucosamine amidohydrolase (MNXR56025_i), EC 3.5.1.108
   H2O + UDP-3-O-[(3R)-3-hydroxytetradecanoyl]-N-acetyl-alpha-D-glucosamine <=> UDP-3-O-[(3R)-3-hydroxytetradecanoyl]-D-glucosamine(1-) + acetate  (intracellular)
   Genes: BMULJ_00409 or MetaCyc_GIYO_409_MONOMER

17. D-glycero-alpha-D-manno-heptose 1,7-bisphosphate 7-phosphohydrolase (MNXR9056_i), EC 3.1.3.83
   H2O + D-glycero-alpha-D-manno-heptose 1,7-bisphosphate <=> D-glycero-alpha-D-manno-heptose 1-phosphate + phosphate  (intracellular)
   Genes: BMULJ_02665

18. D-glycero-alpha-D-manno-heptose 7-phosphate aldose-ketose-isomerase (MNXR19003_i), EC 5.3.1.28
   sedoheptulose 7-phosphate(2-) <=> D-glycero-alpha-D-manno-heptose 7-phosphate  (intracellular)
   Genes: BMULJ_03066